# Starch and sucrose metabolism - Paracoccus seriniphilus
KEGG pathway psew00500
Organism: Paracoccus seriniphilus (Prokaryotes > Bacteria > Alphaproteobacteria > Paracoccus)
Projected from a reference pathway through KEGG orthologs, so not all of it need apply to this organism.
Class: Metabolism > Carbohydrate metabolism

## Glycogen biosynthesis, glucose-1P => glycogen/starch (module M00854, complete in this genome)
(1) D-Glucose 1-phosphate => UDP-glucose. UTP + D-Glucose 1-phosphate <=> Diphosphate + UDP-glucose (R00289, EC 2.7.7.9). Catalysed by UTP--glucose-1-phosphate uridylyltransferase: JHW44_13290.
(2) UDP-glucose => Amylose. Reaction R00292. No gene is listed for this step.
(3) From the substrate of step 1: D-Glucose 1-phosphate => ADP-glucose. ATP + D-Glucose 1-phosphate <=> Diphosphate + ADP-glucose (R00948, EC 2.7.7.27). Catalysed by glucose-1-phosphate adenylyltransferase: glgC (JHW44_13020).
(4) ADP-glucose => Amylose. ADP-glucose + Amylose <=> ADP + Amylose (R02421, EC 2.4.1.21). Catalysed by starch synthase: glgA (JHW44_13015).
(5) Amylose <=> Starch (R02110, EC 2.4.1.18). Catalysed by 1,4-alpha-glucan branching enzyme: glgB (JHW44_13025).

## Further reactions
  Starch => Maltodextrin. Starch + n H2O <=> (n+1) Maltodextrin (R11261, EC 3.2.1.68). Catalysed by isoamylase: glgX (JHW44_13010).
  Starch => D-Glucose 1-phosphate. Starch + Orthophosphate <=> Amylose + D-Glucose 1-phosphate (R02111, EC 2.4.1.1). Catalysed by glycogen phosphorylase: JHW44_13005.
  D-Glucose => D-Glucose 6-phosphate. ATP + D-Glucose <=> ADP + D-Glucose 6-phosphate (R00299, EC 2.7.1.2). Catalysed by glucokinase: JHW44_00775.
  D-Glucose 6-phosphate <=> D-Fructose 6-phosphate (R00771, EC 5.3.1.9). Catalysed by glucose-6-phosphate isomerase: pgi (JHW44_09200).
  UDP-glucose + D-Glucose 6-phosphate => alpha,alpha'-Trehalose 6-phosphate. UDP-glucose + alpha-D-Glucose 6-phosphate <=> UDP + alpha,alpha'-Trehalose 6-phosphate (R02737, EC 2.4.1.15). Catalysed by trehalose 6-phosphate synthase: JHW44_13065.
  alpha,alpha'-Trehalose 6-phosphate => alpha,alpha-Trehalose. alpha,alpha'-Trehalose 6-phosphate + H2O <=> alpha,alpha-Trehalose + Orthophosphate (R02778, EC 3.1.3.12). Catalysed by trehalose 6-phosphate phosphatase: otsB (JHW44_13070).
  Cellobiose => D-Glucose. Cellobiose + H2O <=> 2 D-Glucose (R00306, EC 3.2.1.21). Catalysed by beta-glucosidase: JHW44_09920.
  Cellodextrin => Cellobiose + D-Glucose. Cellodextrin + (n-2) H2O <=> (n-2) D-Glucose + Cellobiose (R02887, EC 3.2.1.21). Catalysed by beta-glucosidase: JHW44_09920.
  Maltose => D-Glucose. Maltose + H2O <=> 2 D-Glucose (R00028, EC 3.2.1.20). Catalysed by alpha-glucosidase: JHW44_13030, JHW44_13510, JHW44_19010.
  Sucrose => D-Glucose + D-Fructose. Sucrose + H2O <=> D-Fructose + D-Glucose (R00801, EC 3.2.1.20). Catalysed by alpha-glucosidase: JHW44_13030, JHW44_13510, JHW44_19010.
  D-Fructose => D-Fructose 6-phosphate. ATP + D-Fructose <=> ADP + D-Fructose 6-phosphate (R00760, EC 2.7.1.4). Catalysed by fructokinase: JHW44_05210.
  beta-D-Glucoside => D-Glucose. beta-D-Glucoside + H2O <=> D-Glucose + ROH (R03527, EC 3.2.1.21). Catalysed by beta-glucosidase: JHW44_09920.

## Compounds on the reference map, across all species
UDP-glucose; D-Glucose; D-Fructose 6-phosphate; Sucrose; D-Glucose 6-phosphate; D-Fructose; D-Glucose 1-phosphate; Cellobiose; Maltose; Isomaltose; Starch; Dextran; GDP-glucose; ADP-glucose; CDP-glucose; beta-D-Glucose 1-phosphate; alpha,alpha'-Trehalose 6-phosphate; Amylose; Dextrin; Cellulose; beta-D-Glucoside; 1,3-beta-D-Glucan; Cyclomaltodextrin; alpha,alpha-Trehalose; alpha-D-Glucose 1,6-bisphosphate; Levanbiose; Cellodextrin; Maltodextrin; Sucrose 6'-phosphate; Maltose 6'-phosphate; (2,1-beta-D-Fructosyl)n; 6-Phospho-beta-D-glucosyl-(1,4)-D-glucose; 3-Ketosucrose; Levan; 1-alpha-D-[(1->4)-alpha-D-Glucosyl](n-1)-alpha-D-glucopyranoside; Sucrose 6-phosphate; alpha-Maltose 1-phosphate

## Modules complete in this genome
  Glycogen biosynthesis, glucose-1P => glycogen/starch (M00854)

## Related pathways
  Glycolysis / Gluconeogenesis; Mycolic acid biosynthesis; Amino sugar and nucleotide sugar metabolism
